Organism: Spirodela polyrhiza
Source: MapMan bin assignment (PLAZA 5.0)

Genes assigned to this bin (1):
- Spipo4G0053600

MapMan bin: Nucleotide metabolism > deoxynucleotides > catabolism > dCMP deaminase
Identifier: 6.3.3.1
Parent bin: Nucleotide metabolism > deoxynucleotides > catabolism
